2494702.15 (emmamglass/ProbioticsAndWomensHealth): Caffeine metabolism
Organism: Enterobacter huaxiensis
8 reactions and 1 gene.
The model file names no subsystems; reactions are grouped by the subsystem or pathway that their identifiers have in BiGG, VMH, KEGG or MetaCyc, so a group may be only a fragment of its pathway.
The model names genes by KEGG entries, such as asz:ASN_2329. These are probably homologs, not this organism's own genes.

1. rxn07760 (rxn07760_c), EC 1.13.12.-
   1-Methylxanthine + NADPH + O2 + H+ -> H2O + NADP + Formaldehyde + XAN  (cytosol)
   Genes: asz:ASN_2329

2. rxn07746 (rxn07746_c), EC 1.13.12.-
   Caffeine + NADPH + O2 + H+ -> Theobromine + H2O + NADP + Formaldehyde  (cytosol)
   Genes: asz:ASN_2329

3. rxn07763 (rxn07763_c), EC 1.13.12.-
   Theophylline + NADH + O2 + H+ -> 3-Methylxanthine + H2O + NAD + Formaldehyde  (cytosol)
   Genes: asz:ASN_2329

4. rxn07745 (rxn07745_c), EC 1.13.12.-, 1.14.13.178
   NADH + O2 + H+ + Caffeine -> H2O + NAD + Formaldehyde + Theobromine  (cytosol)
   Genes: asz:ASN_2329

5. rxn07764 (rxn07764_c), EC 1.13.12.-
   NADPH + O2 + H+ + Theophylline -> H2O + NADP + Formaldehyde + 3-Methylxanthine  (cytosol)
   Genes: asz:ASN_2329

6. rxn07747 (rxn07747_c), EC 1.13.12.-
   Paraxanthine + NADH + O2 + H+ -> 7-Methylxanthine + H2O + NAD + Formaldehyde  (cytosol)
   Genes: asz:ASN_2329

7. rxn07759 (rxn07759_c), EC 1.13.12.-
   NADH + O2 + H+ + 1-Methylxanthine -> H2O + NAD + Formaldehyde + XAN  (cytosol)
   Genes: asz:ASN_2329

8. rxn07748 (rxn07748_c), EC 1.13.12.-
   NADPH + O2 + H+ + Paraxanthine -> H2O + NADP + Formaldehyde + 7-Methylxanthine  (cytosol)
   Genes: asz:ASN_2329